# D-Amino acid metabolism - Lolium perenne (perennial ryegrass)
KEGG pathway lper00470
Organism: Lolium perenne (perennial ryegrass) (Eukaryotes > Plants > Monocots > Grass family)
Genes are placed on KEGG's reference pathway by orthology. The organism may not use every step.
Class: Metabolism > Metabolism of other amino acids

Reactions:
  L-Serine <=> D-Serine (R00589, EC 5.1.1.18). Catalysed by serine racemase: 127336008.
  D-Cysteine => Pyruvate. D-Cysteine + H2O <=> Hydrogen sulfide + Ammonia + Pyruvate (R01874, EC 4.4.1.15). Catalysed by D-cysteine desulfhydrase: 127293037, 127293040, 127293044, 127306016, 127306018, 127343455, 127343456.
  LL-2,6-Diaminoheptanedioate <=> meso-2,6-Diaminoheptanedioate (R02735, EC 5.1.1.7). Catalysed by diaminopimelate epimerase: 127299212.
  meso-2,6-Diaminoheptanedioate => L-Lysine. meso-2,6-Diaminoheptanedioate <=> L-Lysine + CO2 (R00451, EC 4.1.1.20). Catalysed by diaminopimelate decarboxylase: 127301309.
